# Vesicle trafficking > post-Golgi trafficking > vesicle tethering > HOPS/CORVET tethering complexes > CORVET-specific component VPS3

Organism: Daucus carota
Source: MapMan bin assignment (PLAZA 5.0)

Genes assigned to this bin (1):
- DCAR_003768

Identifier: 22.3.4.9.7
Parent bin: Vesicle trafficking > post-Golgi trafficking > vesicle tethering > HOPS/CORVET tethering complexes
